Heme O biosynthesis in Legionella drozanskii LLAP-1

Class: Porphyrin-containing compound metabolism. Proteins placed by automatic annotation (unreviewed entries).

Sub-pathway: heme O from protoheme
Step 1 of 1: heme o synthase (EC 2.5.1.141). Genes: cyoE (Ldro_1173, A0A0W0SW14)
  heme b + (2E,6E)-farnesyl diphosphate + H2O = Fe(II)-heme o + diphosphate [RHEA:28070]
